# Coenzyme metabolism > FMN/FAD biosynthesis > pyrimidine reductase (PyrR)

Organism: Hordeum vulgare
Source: MapMan bin assignment (PLAZA 5.0)

Genes assigned to this bin (1):
- Horvu_MOREX_6H01G579900

Identifier: 7.10.5
Parent bin: Coenzyme metabolism > FMN/FAD biosynthesis
